Pathway: Novobiocin biosynthesis - Agrilutibacter terrestris
KEGG pathway lsx00401
Organism: Agrilutibacter terrestris (Prokaryotes > Bacteria > other Gammaproteobacteria > Agrilutibacter)
Derived from the reference map by orthology, which does not show that the pathway is active here.
Class: Metabolism > Biosynthesis of other secondary metabolites

Reactions:
- L-Tyrosine <=> 3-(4-Hydroxyphenyl)pyruvate. L-Tyrosine + 2-Oxoglutarate <=> 3-(4-Hydroxyphenyl)pyruvate + L-Glutamate (R00734, EC 2.6.1.1, 2.6.1.9). Catalysed by aspartate aminotransferase: H8B22_10585; histidinol-phosphate aminotransferase: H8B22_13525, H8B22_14305.

Compounds on the reference map, across all species:
L-Tyrosine; L-Proline; Prephenate; 3-(4-Hydroxyphenyl)pyruvate; Coumermycin A1; Novobiocin; Clorobiocin; 3-Dimethylallyl-4-hydroxyphenylpyruvate; 3-Dimethylallyl-4-hydroxymandelic acid; 3-Dimethylallyl-4-hydroxybenzoate; 3-Dimethylallyl-4-hydroxybenzaldehyde; 3-Dimethylallyl-beta-hydroxy-L-tyrosyl-[pcp]; L-Tyrosyl-[pcp]; beta-Hydroxy-L-tyrosyl-[pcp]; beta-Keto-L-tyrosyl-[pcp]; 2-Hydroxy-beta-keto-L-tyrosyl-[pcp]; 3-Amino-4,7-dihydroxycoumarin; 3-Amino-4,7-dihydroxy-8-chlorocoumarin; L-Prolyl-[pcp]; Chlorobiocic acid; Novclobiocin 105; Novclobiocin 104; Novobiocic acid; Demethyldecarbamoylnovobiocin; Decarbamoylnovobiocin; 3-Methylpyrrole-2,4-dicarboxylic acid; Coumermic acid; Coumermycin D; dTDP-5-dimethyl-L-lyxose; Pyrrole-2-carbonyl-[pcp]; 8-Demethylnovobiocic acid; 5-[[(4,7-Dihydroxy-2-oxo-2H-1-benzopyran-3-yl)amino]carbonyl]-4-methyl-1H-pyrrole-3-carboxylate

Drugs:
- Coumermycin (USAN)

Related pathways:
- Arginine and proline metabolism; Phenylalanine, tyrosine and tryptophan biosynthesis; Polyketide sugar unit biosynthesis
